MapMan bin: Protein biosynthesis > organelle machinery > mitochondrial ribosome > large ribosomal subunit proteome > component mtRPL28
Species: Marchantia polymorpha
Database: MapMan bin assignment (PLAZA 5.0)
Identifier: 17.7.1.1.25
Parent bin: Protein biosynthesis > organelle machinery > mitochondrial ribosome > large ribosomal subunit proteome

Genes assigned to this bin (1):
- Mapoly0026s0002
